L-arginine biosynthesis in Ophiostoma piceae UAMH 11346

Class: Amino-acid biosynthesis. Proteins placed by automatic annotation (unreviewed entries).

Sub-pathway: L-arginine from L-ornithine and carbamoyl phosphate
Step 3 of 3: argininosuccinate lyase (EC 4.3.2.1). Genes: F503_08702 (S3CA23)
  2-(N(omega)-L-arginino)succinate = fumarate + L-arginine [RHEA:24020]

Sub-pathway: N(2)-acetyl-L-ornithine from L-glutamate
Step 1 of 4: amino-acid N-acetyltransferase (EC 2.3.1.1). Genes: F503_05711 (S3CEV0)
  L-glutamate + acetyl-CoA = N-acetyl-L-glutamate + CoA + H(+) [RHEA:24292]
Step 1 of 4: amino-acid N-acetyltransferase (EC 2.3.1.1); glutamate N-acetyltransferase (EC 2.3.1.35). Genes: F503_08817 (S3CQM7)
  L-glutamate + acetyl-CoA = N-acetyl-L-glutamate + CoA + H(+) [RHEA:24292]
  N(2)-acetyl-L-ornithine + L-glutamate = N-acetyl-L-glutamate + L-ornithine [RHEA:15349]
Step 2 of 4: acetylglutamate kinase (EC 2.7.2.8). Genes: F503_01146 (S3CP86)
  N-acetyl-L-glutamate + ATP = N-acetyl-L-glutamyl 5-phosphate + ADP [RHEA:14629]

Not placed at a step:
Other members. Genes: F503_04018 (S3BN86), F503_00352 (S3D2W1)
